Pentose phosphate pathway in Rarobacter faecitabidus

Class: Carbohydrate degradation. Proteins placed by automatic annotation (unreviewed entries).

Sub-pathway: D-ribulose 5-phosphate from D-glucose 6-phosphate (oxidative stage)
Step 1 of 3: glucose-6-phosphate dehydrogenase (NADP(+)) (EC 1.1.1.49); glucose-6-phosphate dehydrogenase [NAD(P)(+)] (EC 1.1.1.363). Genes: zwf (FB461_0999, A0A542ZVV9)
  D-glucose 6-phosphate + NADP(+) = 6-phospho-D-glucono-1,5-lactone + NADPH + H(+) [RHEA:15841]
Step 2 of 3: 6-phosphogluconolactonase (EC 3.1.1.31). Genes: pgl (FB461_1002, A0A542ZVV3)
  6-phospho-D-glucono-1,5-lactone + H2O = 6-phospho-D-gluconate + H(+) [RHEA:12556]
Step 3 of 3: phosphogluconate dehydrogenase (NADP(+)-dependent, decarboxylating) (EC 1.1.1.44). Genes: FB461_1062 (A0A542ZWE5)
  6-phospho-D-gluconate + NADP(+) = D-ribulose 5-phosphate + CO2 + NADPH [RHEA:10116]
